Guanine degradation in Paenirhizobium daejeonense

Class: Purine metabolism. Proteins placed by automatic annotation (unreviewed entries).

Sub-pathway: xanthine from guanine
Step 1 of 1: guanine deaminase (EC 3.5.4.3). Genes: guaD (G6N76_02450, A0A6M1RTV4), guaD (G6N76_22665, A0A6M1S6A8)
  guanine + H2O + H(+) = xanthine + NH4(+) [RHEA:14665]
